L-methionine biosynthesis via de novo pathway in Pseudomonas panipatensis

Class: Amino-acid biosynthesis. Proteins placed by automatic annotation (unreviewed entries).

Sub-pathway: L-homoserine from L-aspartate
Step 1 of 3: aspartate kinase (EC 2.7.2.4). Genes: SAMN05216272_101319 (A0A1G8C018)
  L-aspartate + ATP = 4-phospho-L-aspartate + ADP [RHEA:23776]
Step 2 of 3: aspartate-semialdehyde dehydrogenase (EC 1.2.1.11). Genes: asd (SAMN05216272_101452, A0A1G8C8M5)
  L-aspartate 4-semialdehyde + phosphate + NADP(+) = 4-phospho-L-aspartate + NADPH + H(+) [RHEA:24284]
Step 3 of 3: homoserine dehydrogenase (EC 1.1.1.3). Genes: SAMN05216272_102133 (A0A1G8DS85)
  L-homoserine + NAD(+) = L-aspartate 4-semialdehyde + NADH + H(+) [RHEA:15757]

Sub-pathway: O-succinyl-L-homoserine from L-homoserine
Step 1 of 1: homoserine O-succinyltransferase (EC 2.3.1.46). Genes: metXS (SAMN05216272_107194, A0A1G8J7A1)
  L-homoserine + succinyl-CoA = O-succinyl-L-homoserine + CoA [RHEA:22008]

Sub-pathway: L-homocysteine from O-succinyl-L-homoserine
Step 1 of 1. Genes: metZ (SAMN05216272_101463, A0A1G8C9J0)
  O-succinyl-L-homoserine + hydrogen sulfide = L-homocysteine + succinate [RHEA:27826]

Sub-pathway: L-methionine from L-homocysteine (MetH route)
Step 1 of 1: methionine synthase (EC 2.1.1.13). Genes: SAMN05216272_103189 (A0A1G8FEC6)
  (6S)-5-methyl-5,6,7,8-tetrahydrofolate + L-homocysteine = (6S)-5,6,7,8-tetrahydrofolate + L-methionine [RHEA:11172]
